# Protein biosynthesis > organelle machinery > mitochondrial ribosome biogenesis > large ribosomal subunit proteome > component mL101

Organism: Manihot esculenta
Source: MapMan bin assignment (MapMan store resource 540)

Genes assigned to this bin (1):
- LOC110630320 (pentatricopeptide repeat-containing protein At1g60770)

Identifier: 17.6.1.2.37
Parent bin: Protein biosynthesis > organelle machinery > mitochondrial ribosome biogenesis > large ribosomal subunit proteome
